Glycerophospholipid metabolism in Candidimonas nitroreducens SC 089
Subsystem of EMBL GEMs Candidimonas nitroreducens SC 089, a genome-scale metabolic model of Candidimonas nitroreducens SC 089. It holds 132 reactions and 20 genes.
The model file names no subsystems; reactions are grouped by the subsystem or pathway that their identifiers have in BiGG, VMH, KEGG or MetaCyc, so a group may be only a fragment of its pathway.

1. Acyl-(acyl carrier protein):phosphate acyltransferase (C12:0) (ACPPAT120)
   Dodecanoyl-ACP (n-C12:0ACP) + H+ + Phosphate → Acyl carrier protein + Dodecanoly-phosphate (n-C12:0)  (cytosol)
   Genes: WP_088606049.1 or (WP_013742768.1 and WP_088606049.1)

2. Acyl-phosphate:glycerol-3-phosphate acyltransferase (C12:0) (APG3PAT120)
   Dodecanoly-phosphate (n-C12:0) + Glycerol 3-phosphate → 1-dodecanoyl-sn-glycerol 3-phosphate + H+ + Phosphate  (cytosol)
   Genes: WP_088601767.1

3. 1-tetradecanoyl-sn-glycerol 3-phosphate O-acyltransferase (n-C12:0) (AGPAT120), EC 2.3.1.51
   1-dodecanoyl-sn-glycerol 3-phosphate + Dodecanoyl-ACP (n-C12:0ACP) → Acyl carrier protein + 1,2-didodecanoyl-sn-glycerol 3-phosphate  (cytosol)
   Genes: WP_088603590.1

4. CDP-diacylglycerol synthetase (n-C12:0) (DASYN120), EC 2.7.7.41
   CTP + H+ + 1,2-didodecanoyl-sn-glycerol 3-phosphate → CDP-1,2-didodecanoylglycerol + Diphosphate  (cytosol)
   Genes: WP_088601641.1

5. Phosphatidylglycerol synthase (n-C12:0) (PGSA120), EC 2.7.8.5
   CDP-1,2-didodecanoylglycerol + Glycerol 3-phosphate → CMP + H+ + Phosphatidylglycerophosphate (didodecanoyl, n-C12:0)  (cytosol)
   Genes: WP_088602036.1

6. Phosphatidylglycerol phosphate phosphatase (n-C14:0) (PGPP120), EC 3.1.3.27
   H2O + Phosphatidylglycerophosphate (didodecanoyl, n-C12:0) → Phosphatidylglycerol (didodecanoyl, n-C12:0) + Phosphate  (cytosol)
   Genes: WP_088604329.1

7. Phosphatidylserine syntase (n-C12:0) (PSSA120), EC 2.7.8.8
   CDP-1,2-didodecanoylglycerol + L-Serine → CMP + H+ + Phosphatidylserine (didodecanoyl, n-C12:0)  (cytosol)
   Genes: WP_088604776.1

8. Phosphatidylserine decarboxylase (n-C12:0) (PSD120), EC 4.1.1.65
   H+ + Phosphatidylserine (didodecanoyl, n-C12:0) → CO2 + Phosphatidylethanolamine (didodecanoyl, n-C12:0)  (cytosol)
   Genes: WP_088604777.1

9. Acyl-(acyl carrier protein):phosphate acyltransferase (C14:0) (ACPPAT140)
   H+ + Myristoyl-ACP (n-C14:0ACP) + Phosphate → Acyl carrier protein + Tetradecanoyl-phosphate (n-C14:0)  (cytosol)
   Genes: WP_088606049.1 or (WP_013742768.1 and WP_088606049.1)

10. Acyl-phosphate:glycerol-3-phosphate acyltransferase (C14:0) (APG3PAT140)
   Glycerol 3-phosphate + Tetradecanoyl-phosphate (n-C14:0) → 1-tetradecanoyl-sn-glycerol 3-phosphate + H+ + Phosphate  (cytosol)
   Genes: WP_088601767.1

11. 1-tetradecanoyl-sn-glycerol 3-phosphate O-acyltransferase (n-C14:0) (AGPAT140), EC 2.3.1.51
   1-tetradecanoyl-sn-glycerol 3-phosphate + Myristoyl-ACP (n-C14:0ACP) → Acyl carrier protein + 1,2-ditetradecanoyl-sn-glycerol 3-phosphate  (cytosol)
   Genes: WP_088603590.1

12. CDP-diacylglycerol synthetase (n-C14:0) (DASYN140), EC 2.7.7.41
   CTP + H+ + 1,2-ditetradecanoyl-sn-glycerol 3-phosphate → CDP-1,2-ditetradecanoylglycerol + Diphosphate  (cytosol)

13. Phosphatidylglycerol synthase (n-C14:0) (PGSA140)
   CDP-1,2-ditetradecanoylglycerol + Glycerol 3-phosphate → CMP + H+ + Phosphatidylglycerophosphate (ditetradecanoyl, n-C14:0)  (cytosol)
   Genes: WP_088602036.1

14. Phosphatidate phosphatase (n-C14:0) (PAPA140)
   H2O + 1,2-ditetradecanoyl-sn-glycerol 3-phosphate → 1,2-Diacyl-sn-glycerol (ditetradecanoyl, n-C14:0) + Phosphate  (cytosol)

15. Diacylglycerol kinase (n-C14:0) (DAGK140)
   1,2-Diacyl-sn-glycerol (ditetradecanoyl, n-C14:0) + ATP → ADP + H+ + 1,2-ditetradecanoyl-sn-glycerol 3-phosphate  (cytosol)
   Genes: WP_088604332.1

16. Acylphosphatase (C14:0) (APH140)
   H2O + Tetradecanoyl-phosphate (n-C14:0) → 2 H+ + Phosphate + Tetradecanoate (n-C14:0)  (cytosol)
   Genes: WP_088601596.1

17. 2-acyl-glycerophospho-ethanolamine acyltransferase (n-C14:0) (2AGPEAT140)
   2-Acyl-sn-glycero-3-phosphoethanolamine (n-C14:0) + ATP + Tetradecanoate (n-C14:0) → AMP + Phosphatidylethanolamine (ditetradecanoyl, n-C14:0) + Diphosphate  (cytosol)

18. 2-acyl-glycerophospho-glycerol acyltransferase (n-C14:0) (2AGPGAT140)
   2-Acyl-sn-glycero-3-phosphoglycerol (n-C14:0) + ATP + Tetradecanoate (n-C14:0) → AMP + Phosphatidylglycerol (ditetradecanoyl, n-C14:0) + Diphosphate  (cytosol)

19. Acyl-(acyl carrier protein):phosphate acyltransferase (C14:1) (ACPPAT141)
   H+ + Phosphate + Cis-tetradec-7-enoyl-[acyl-carrier protein] (n-C14:1) → Acyl carrier protein + Tetradecanoyl-phosphate (n-C14:1)  (cytosol)
   Genes: WP_088606049.1 or (WP_013742768.1 and WP_088606049.1)

20. Acyl-phosphate:glycerol-3-phosphate acyltransferase (C14:1) (APG3PAT141)
   Glycerol 3-phosphate + Tetradecanoyl-phosphate (n-C14:1) → 1-tetradec-7-enoyl-sn-glycerol 3-phosphate + H+ + Phosphate  (cytosol)
   Genes: WP_088601767.1

21. 1-tetradec-7-enoyl-sn-glycerol 3-phosphate O-acyltransferase (n-C14:1) (AGPAT141), EC 2.3.1.51
   1-tetradec-7-enoyl-sn-glycerol 3-phosphate + Cis-tetradec-7-enoyl-[acyl-carrier protein] (n-C14:1) → Acyl carrier protein + 1,2-ditetradec-7-enoyl-sn-glycerol 3-phosphate  (cytosol)
   Genes: WP_088603590.1

22. CDP-diacylglycerol synthetase (n-C14:1) (DASYN141), EC 2.7.7.41
   CTP + H+ + 1,2-ditetradec-7-enoyl-sn-glycerol 3-phosphate → CDP-1,2-ditetradec-7-enoylglycerol + Diphosphate  (cytosol)

23. Phosphatidylglycerol synthase (n-C14:1) (PGSA141)
   CDP-1,2-ditetradec-7-enoylglycerol + Glycerol 3-phosphate → CMP + H+ + Phosphatidylglycerophosphate (ditetradec-7-enoyl, n-C14:1)  (cytosol)
   Genes: WP_088602036.1

24. Acylphosphatase (C14:1) (APH141)
   H2O + Tetradecanoyl-phosphate (n-C14:1) → 2 H+ + Phosphate + Tetradecenoate (n-C14:1)  (cytosol)
   Genes: WP_088601596.1

25. 2-acyl-glycerophospho-ethanolamine acyltransferase (n-C14:1) (2AGPEAT141)
   2-Acyl-sn-glycero-3-phosphoethanolamine (n-C14:1) + ATP + Tetradecenoate (n-C14:1) → AMP + Phosphatidylethanolamine (ditetradec-7-enoyl, n-C14:1) + Diphosphate  (cytosol)

26. 2-acyl-glycerophospho-glycerol acyltransferase (n-C14:1) (2AGPGAT141)
   2-Acyl-sn-glycero-3-phosphoglycerol (n-C14:1) + ATP + Tetradecenoate (n-C14:1) → AMP + Phosphatidylglycerol (ditetradec-7-enoyl, n-C14:1) + Diphosphate  (cytosol)

27. Acyl-(acyl carrier protein):phosphate acyltransferase (C16:0) (ACPPAT160)
   H+ + Palmitoyl-ACP (n-C16:0ACP) + Phosphate → Acyl carrier protein + Hexadecanoyl-phosphate (n-C16:0)  (cytosol)
   Genes: WP_088606049.1 or (WP_013742768.1 and WP_088606049.1)

28. Acyl-phosphate:glycerol-3-phosphate acyltransferase (C16:0) (APG3PAT160)
   Glycerol 3-phosphate + Hexadecanoyl-phosphate (n-C16:0) → 1-hexadecanoyl-sn-glycerol 3-phosphate + H+ + Phosphate  (cytosol)
   Genes: WP_088601767.1

29. 1-hexadecanoyl-sn-glycerol 3-phosphate O-acyltransferase (n-C16:0) (AGPAT160), EC 2.3.1.51
   1-hexadecanoyl-sn-glycerol 3-phosphate + Palmitoyl-ACP (n-C16:0ACP) → Acyl carrier protein + 1,2-dihexadecanoyl-sn-glycerol 3-phosphate  (cytosol)
   Genes: WP_088603590.1 or WP_088604120.1

30. CDP-diacylglycerol synthetase (n-C16:0) (DASYN160), EC 2.7.7.41
   CTP + H+ + 1,2-dihexadecanoyl-sn-glycerol 3-phosphate → CDP-1,2-dihexadecanoylglycerol + Diphosphate  (cytosol)
   Genes: WP_088601641.1

31. Phosphatidylglycerol synthase (n-C16:0) (PGSA160), EC 2.7.8.5
   CDP-1,2-dihexadecanoylglycerol + Glycerol 3-phosphate → CMP + H+ + Phosphatidylglycerophosphate (dihexadecanoyl, n-C16:0)  (cytosol)
   Genes: WP_088602036.1

32. Phosphatidylglycerol phosphate phosphatase (n-C16:0) (PGPP160), EC 3.1.3.27
   H2O + Phosphatidylglycerophosphate (dihexadecanoyl, n-C16:0) → Phosphatidylglycerol (dihexadecanoyl, n-C16:0) + Phosphate  (cytosol)
   Genes: WP_088604329.1

33. Phosphatidylserine syntase (n-C16:0) (PSSA160), EC 2.7.8.8
   CDP-1,2-dihexadecanoylglycerol + L-Serine → CMP + H+ + Phosphatidylserine (dihexadecanoyl, n-C16:0)  (cytosol)
   Genes: WP_088604776.1

34. Phosphatidylserine decarboxylase (n-C16:0) (PSD160), EC 4.1.1.65
   H+ + Phosphatidylserine (dihexadecanoyl, n-C16:0) → CO2 + Phosphatidylethanolamine (dihexadecanoyl, n-C16:0)  (cytosol)
   Genes: WP_088604777.1

35. Phosphatidate phosphatase (n-C16:0) (PAPA160), EC 3.1.3.4
   H2O + 1,2-dihexadecanoyl-sn-glycerol 3-phosphate → 1,2-Diacyl-sn-glycerol (dihexadecanoyl, n-C16:0) + Phosphate  (cytosol)
   Genes: WP_088601595.1

36. Diacylglycerol kinase (n-C16:0) (DAGK160), EC 2.7.1.107
   1,2-Diacyl-sn-glycerol (dihexadecanoyl, n-C16:0) + ATP → ADP + H+ + 1,2-dihexadecanoyl-sn-glycerol 3-phosphate  (cytosol)
   Genes: WP_088604332.1

37. Acylphosphatase (C16:0) (APH160)
   H2O + Hexadecanoyl-phosphate (n-C16:0) → 2 H+ + Hexadecanoate (n-C16:0) + Phosphate  (cytosol)
   Genes: WP_088601596.1

38. Acyl-(acyl carrier protein):phosphate acyltransferase (C16:1) (ACPPAT161)
   H+ + Cis-hexadec-9-enoyl-[acyl-carrier protein] (n-C16:1) + Phosphate → Acyl carrier protein + Hexadecanoyl-phosphate (n-C16:1)  (cytosol)
   Genes: WP_088606049.1 or (WP_013742768.1 and WP_088606049.1)

39. Acyl-phosphate:glycerol-3-phosphate acyltransferase (C16:1) (APG3PAT161)
   Glycerol 3-phosphate + Hexadecanoyl-phosphate (n-C16:1) → 1-hexadec-9-enoyl-sn-glycerol 3-phosphate + H+ + Phosphate  (cytosol)
   Genes: WP_088601767.1

40. 1-hexadec-7-enoyl-sn-glycerol 3-phosphate O-acyltransferase (n-C16:1) (AGPAT161), EC 2.3.1.51
   1-hexadec-9-enoyl-sn-glycerol 3-phosphate + Cis-hexadec-9-enoyl-[acyl-carrier protein] (n-C16:1) → Acyl carrier protein + 1,2-dihexadec-9-enoyl-sn-glycerol 3-phosphate  (cytosol)
   Genes: WP_088603590.1

41. CDP-diacylglycerol synthetase (n-C16:1) (DASYN161), EC 2.7.7.41
   CTP + H+ + 1,2-dihexadec-9-enoyl-sn-glycerol 3-phosphate → CDP-1,2-dihexadec-9-enoylglycerol + Diphosphate  (cytosol)
   Genes: WP_088601641.1

42. Phosphatidylglycerol synthase (n-C16:1) (PGSA161), EC 2.7.8.5
   CDP-1,2-dihexadec-9-enoylglycerol + Glycerol 3-phosphate → CMP + H+ + Phosphatidylglycerophosphate (dihexadec-9-enoyl, n-C16:1)  (cytosol)
   Genes: WP_088602036.1

43. Phosphatidylglycerol phosphate phosphatase (n-C16:1) (PGPP161), EC 3.1.3.27
   H2O + Phosphatidylglycerophosphate (dihexadec-9-enoyl, n-C16:1) → Phosphatidylglycerol (dihexadec-9-enoyl, n-C16:1) + Phosphate  (cytosol)
   Genes: WP_088604329.1

44. Phosphatidylserine syntase (n-C16:1) (PSSA161), EC 2.7.8.8
   CDP-1,2-dihexadec-9-enoylglycerol + L-Serine → CMP + H+ + Phosphatidylserine (dihexadec-9-enoyl, n-C16:1)  (cytosol)
   Genes: WP_088604776.1

45. Phosphatidylserine decarboxylase (n-C16:1) (PSD161), EC 4.1.1.65
   H+ + Phosphatidylserine (dihexadec-9-enoyl, n-C16:1) → CO2 + Phosphatidylethanolamine (dihexadec-9enoyl, n-C16:1)  (cytosol)
   Genes: WP_088604777.1

46. Acylphosphatase (C16:1) (APH161)
   H2O + Hexadecanoyl-phosphate (n-C16:1) → 2 H+ + Hexadecenoate (n-C16:1) + Phosphate  (cytosol)
   Genes: WP_088601596.1

47. 2-acyl-glycerophospho-glycerol acyltransferase (n-C16:1) (2AGPGAT161)
   2-Acyl-sn-glycero-3-phosphoglycerol (n-C16:1) + ATP + Hexadecenoate (n-C16:1) → AMP + Phosphatidylglycerol (dihexadec-9-enoyl, n-C16:1) + Diphosphate  (cytosol)

48. Acyl-(acyl carrier protein):phosphate acyltransferase (C18:0) (ACPPAT180)
   H+ + Octadecanoyl-ACP (n-C18:0ACP) + Phosphate → Acyl carrier protein + Octadecanoyl-phosphate (n-C18:0)  (cytosol)
   Genes: WP_088606049.1 or (WP_013742768.1 and WP_088606049.1)

49. Acyl-phosphate:glycerol-3-phosphate acyltransferase (C18:0) (APG3PAT180)
   Glycerol 3-phosphate + Octadecanoyl-phosphate (n-C18:0) → 1-octadecanoyl-sn-glycerol 3-phosphate + H+ + Phosphate  (cytosol)
   Genes: WP_088601767.1

50. 1-octadecanoyl-sn-glycerol 3-phosphate O-acyltransferase (n-C18:0) (AGPAT180), EC 2.3.1.51
   1-octadecanoyl-sn-glycerol 3-phosphate + Octadecanoyl-ACP (n-C18:0ACP) → Acyl carrier protein + 1,2-dioctadecanoyl-sn-glycerol 3-phosphate  (cytosol)
   Genes: WP_088603590.1

51. CDP-diacylglycerol synthetase (n-C18:0) (DASYN180), EC 2.7.7.41
   CTP + H+ + 1,2-dioctadecanoyl-sn-glycerol 3-phosphate → CDP-1,2-dioctadecanoylglycerol + Diphosphate  (cytosol)
   Genes: WP_088601641.1

52. Phosphatidylglycerol synthase (n-C18:0) (PGSA180), EC 2.7.8.5
   CDP-1,2-dioctadecanoylglycerol + Glycerol 3-phosphate → CMP + H+ + Phosphatidylglycerophosphate (dioctadecanoyl, n-C18:0)  (cytosol)
   Genes: WP_088602036.1

53. Phosphatidylglycerol phosphate phosphatase (n-C18:0) (PGPP180), EC 3.1.3.27
   H2O + Phosphatidylglycerophosphate (dioctadecanoyl, n-C18:0) → Phosphatidylglycerol (dioctadecanoyl, n-C18:0) + Phosphate  (cytosol)
   Genes: WP_088604329.1

54. Phosphatidylserine syntase (n-C18:0) (PSSA180), EC 2.7.8.8
   CDP-1,2-dioctadecanoylglycerol + L-Serine → CMP + H+ + Phosphatidylserine (dioctadecanoyl, n-C18:0)  (cytosol)
   Genes: WP_088604776.1

55. Phosphatidylserine decarboxylase (n-C18:0) (PSD180), EC 4.1.1.65
   H+ + Phosphatidylserine (dioctadecanoyl, n-C18:0) → CO2 + Phosphatidylethanolamine (dioctadecanoyl, n-C18:0)  (cytosol)
   Genes: WP_088604777.1

56. Acylphosphatase (C18:0) (APH180)
   H2O + Octadecanoyl-phosphate (n-C18:0) → 2 H+ + Octadecanoate (n-C18:0) + Phosphate  (cytosol)
   Genes: WP_088601596.1

57. Acyl-(acyl carrier protein):phosphate acyltransferase (C18:1) (ACPPAT181)
   H+ + Cis-octadec-11-enoyl-[acyl-carrier protein] (n-C18:1) + Phosphate → Acyl carrier protein + Octadecanoyl-phosphate (n-C18:1)  (cytosol)
   Genes: WP_088606049.1 or (WP_013742768.1 and WP_088606049.1)

58. Acyl-phosphate:glycerol-3-phosphate acyltransferase (C18:1) (APG3PAT181)
   Glycerol 3-phosphate + Octadecanoyl-phosphate (n-C18:1) → 1-octadec-11-enoyl-sn-glycerol 3-phosphate + H+ + Phosphate  (cytosol)
   Genes: WP_088601767.1

59. 1-octadec-7-enoyl-sn-glycerol 3-phosphate O-acyltransferase (n-C18:1) (AGPAT181), EC 2.3.1.51
   1-octadec-11-enoyl-sn-glycerol 3-phosphate + Cis-octadec-11-enoyl-[acyl-carrier protein] (n-C18:1) → Acyl carrier protein + 1,2-dioctadec-11-enoyl-sn-glycerol 3-phosphate  (cytosol)
   Genes: WP_088603590.1

60. CDP-diacylglycerol synthetase (n-C18:1) (DASYN181), EC 2.7.7.41
   CTP + H+ + 1,2-dioctadec-11-enoyl-sn-glycerol 3-phosphate → CDP-1,2-dioctadec-11-enoylglycerol + Diphosphate  (cytosol)
   Genes: WP_088601641.1

61. Phosphatidylglycerol synthase (n-C18:1) (PGSA181), EC 2.7.8.5
   CDP-1,2-dioctadec-11-enoylglycerol + Glycerol 3-phosphate → CMP + H+ + Phosphatidylglycerophosphate (dioctadec-11-enoyl, n-C18:1)  (cytosol)
   Genes: WP_088602036.1

62. Phosphatidylglycerol phosphate phosphatase (n-C18:1) (PGPP181), EC 3.1.3.27
   H2O + Phosphatidylglycerophosphate (dioctadec-11-enoyl, n-C18:1) → Phosphatidylglycerol (dioctadec-11-enoyl, n-C18:1) + Phosphate  (cytosol)
   Genes: WP_088604329.1

63. Phosphatidylserine syntase (n-C18:1) (PSSA181), EC 2.7.8.8
   CDP-1,2-dioctadec-11-enoylglycerol + L-Serine → CMP + H+ + Phosphatidylserine (dioctadec-11-enoyl, n-C18:1)  (cytosol)
   Genes: WP_088604776.1

64. Phosphatidylserine decarboxylase (n-C18:1) (PSD181), EC 4.1.1.65
   H+ + Phosphatidylserine (dioctadec-11-enoyl, n-C18:1) → CO2 + Phosphatidylethanolamine (dioctadec-11-enoyl, n-C18:1)  (cytosol)
   Genes: WP_088604777.1

65. Acylphosphatase (C18:1) (APH181)
   H2O + Octadecanoyl-phosphate (n-C18:1) → 2 H+ + Octadecenoate (n-C18:1) + Phosphate  (cytosol)
   Genes: WP_088601596.1

66. Diacylglycerol kinase (n-C12:0) (DAGK120)
   1,2-Diacyl-sn-glycerol (didodecanoyl, n-C12:0) + ATP → ADP + H+ + 1,2-didodecanoyl-sn-glycerol 3-phosphate  (cytosol)
   Genes: WP_088604332.1

67. Diacylglycerol kinase (n-C14:1) (DAGK141)
   1,2-Diacyl-sn-glycerol (ditetradec-7-enoyl, n-C14:1) + ATP → ADP + H+ + 1,2-ditetradec-7-enoyl-sn-glycerol 3-phosphate  (cytosol)
   Genes: WP_088604332.1

68. Glycerophosphodiester phosphodiesterase (Glycerophosphocholine) (GPDDA1), EC 3.1.4.46
   Sn-Glycero-3-phosphocholine + H2O → Choline + Glycerol 3-phosphate + H+  (cytosol)
   Genes: WP_088601465.1 or WP_088601614.1

69. Glycerol-3-phosphate dehydrogenase (NAD) (G3PD1), EC 1.1.1.94
   Glycerol 3-phosphate + NAD+ ⇌ Dihydroxyacetone phosphate + H+ + NADH  (cytosol)
   Genes: WP_088602894.1 or WP_088604083.1

70. Glycerol-3-phosphate dehydrogenase (NADP) (G3PD2_1), EC 1.1.1.94
   Dihydroxyacetone phosphate + H+ + NADPH → Glycerol 3-phosphate + NADP+  (cytosol)
   Genes: WP_088604083.1

71. Glycerophosphodiester phosphodiesterase (Glycerophosphoserine) (GPDDA3), EC 3.1.4.46
   Glycerophosphoserine + H2O → Glycerol 3-phosphate + H+ + L-Serine  (cytosol)
   Genes: WP_088601465.1

72. Glycerophosphodiester phosphodiesterase (Glycerophosphoinositol) (GPDDA5), EC 3.1.4.44
   Sn-Glycero-3-phospho-1-inositol + H2O → Glycerol 3-phosphate + H+ + Myo-Inositol  (cytosol)
   Genes: WP_088601465.1

73. Lysophospholipase L2 (2-acylglycerophosphotidate, n-C14:0) (LPLIPAL2A140), EC 3.1.1.5
   2-tetradecanoyl-sn-glycerol 3-phosphate + H2O → Glycerol 3-phosphate + 2 H+ + Tetradecanoate (n-C14:0)  (cytosol)

74. Lysophospholipase L2 (2-acylglycerophosphotidate, n-C14:1) (LPLIPAL2A141), EC 3.1.1.5
   2-tetradec-7-enoyl-sn-glycerol 3-phosphate + H2O → Glycerol 3-phosphate + 2 H+ + Tetradecenoate (n-C14:1)  (cytosol)

75. Lysophospholipase L2 (2-acylglycerophosphotidate, n-C16:0) (LPLIPAL2A160), EC 3.1.1.5
   2-hexadecanoyl-sn-glycerol 3-phosphate + H2O → Glycerol 3-phosphate + 2 H+ + Hexadecanoate (n-C16:0)  (cytosol)

76. Lysophospholipase L2 (2-acylglycerophosphotidate, n-C16:1) (LPLIPAL2A161)
   2-hexadec-9-enoyl-sn-glycerol 3-phosphate + H2O → Glycerol 3-phosphate + 2 H+ + Hexadecenoate (n-C16:1)  (cytosol)

77. Lysophospholipase L2 (2-acylglycerophosphotidate, n-C18:0) (LPLIPAL2A180), EC 3.1.1.5
   2-octadecanoyl-sn-glycerol 3-phosphate + H2O → Glycerol 3-phosphate + 2 H+ + Octadecanoate (n-C18:0)  (cytosol)

78. Lysophospholipase L2 (2-acylglycerophosphotidate, n-C18:1) (LPLIPAL2A181)
   2-octadec-11-enoyl-sn-glycerol 3-phosphate + H2O → Glycerol 3-phosphate + 2 H+ + Octadecenoate (n-C18:1)  (cytosol)

79. Lysophospholipase L2 (2-acylglycerophosphoethanolamine, n-C12:0) (LPLIPAL2E120)
   2-Acyl-sn-glycero-3-phosphoethanolamine (n-C12:0) + H2O → Dodecanoate (n-C12:0) + Sn-Glycero-3-phosphoethanolamine + H+  (cytosol)

80. 2-acyl-glycerophospho-glycerol acyltransferase (n-C12:0) (2AGPGAT120)
   2-Acyl-sn-glycero-3-phosphoglycerol (n-C12:0) + ATP + Dodecanoate (n-C12:0) → AMP + Phosphatidylglycerol (didodecanoyl, n-C12:0) + Diphosphate  (cytosol)

81. Glycerophosphodiester phosphodiesterase (Glycerophosphoethanolamine) (GPDDA2), EC 3.1.4.46
   Sn-Glycero-3-phosphoethanolamine + H2O → Ethanolamine + Glycerol 3-phosphate + H+  (cytosol)
   Genes: WP_088601465.1

82. Lysophospholipase L2 (2-acylglycerophosphoethanolamine, n-C16:0) (LPLIPAL2E160), EC 3.1.1.5
   2-Acyl-sn-glycero-3-phosphoethanolamine (n-C16:0) + H2O → Sn-Glycero-3-phosphoethanolamine + H+ + Hexadecanoate (n-C16:0)  (cytosol)

83. Lysophospholipase L2 (2-acylglycerophosphoethanolamine, n-C16:1) (LPLIPAL2E161)
   2-Acyl-sn-glycero-3-phosphoethanolamine (n-C16:1) + H2O → Sn-Glycero-3-phosphoethanolamine + H+ + Hexadecenoate (n-C16:1)  (cytosol)

84. Lysophospholipase L2 (2-acylglycerophosphoethanolamine, n-C18:0) (LPLIPAL2E180), EC 3.1.1.5
   2-Acyl-sn-glycero-3-phosphoethanolamine (n-C18:0) + H2O → Sn-Glycero-3-phosphoethanolamine + H+ + Octadecanoate (n-C18:0)  (cytosol)

85. Lysophospholipase L2 (2-acylglycerophosphoethanolamine, n-C18:1) (LPLIPAL2E181)
   2-Acyl-sn-glycero-3-phosphoethanolamine (n-C18:1) + H2O → Sn-Glycero-3-phosphoethanolamine + H+ + Octadecenoate (n-C18:1)  (cytosol)

86. Lysophospholipase L2 (2-acylglycerophosphoglycerol, n-C16:0) (LPLIPAL2G160)
   2-Acyl-sn-glycero-3-phosphoglycerol (n-C16:0) + H2O → Glycerophosphoglycerol + H+ + Hexadecanoate (n-C16:0)  (cytosol)

87. Glycerophosphodiester phosphodiesterase (Glycerophosphoglycerol) (GPDDA4), EC 3.1.4.46
   Glycerophosphoglycerol + H2O → Glycerol + Glycerol 3-phosphate + H+  (cytosol)
   Genes: WP_088601465.1

88. Lysophospholipase L2 (2-acylglycerophosphoglycerol, n-C18:0) (LPLIPAL2G180)
   2-Acyl-sn-glycero-3-phosphoglycerol (n-C18:0) + H2O → Glycerophosphoglycerol + H+ + Octadecanoate (n-C18:0)  (cytosol)

89. Lysophospholipase L2 (2-acylglycerophosphoglycerol, n-C18:1) (LPLIPAL2G181)
   2-Acyl-sn-glycero-3-phosphoglycerol (n-C18:1) + H2O → Glycerophosphoglycerol + H+ + Octadecenoate (n-C18:1)  (cytosol)

90. Phosphatidylglycerol phosphate phosphatase (periplasm, n-C14:0) (PGPP120pp), EC 3.1.3.27
   H2O + Phosphatidylglycerophosphate (didodecanoyl, n-C12:0) → Phosphatidylglycerol (didodecanoyl, n-C12:0) + Phosphate  (periplasm)
   Genes: WP_088604329.1

91. Cardiolipin synthase (periplasmic, n-C12:0) (CLPNS120pp)
   2 Phosphatidylglycerol (didodecanoyl, n-C12:0) ⇌ Cardiolipin (tetradodecanoyl, n-C12:0) + Glycerol  (periplasm)
   Genes: WP_088602414.1 or WP_088603421.1 or WP_088605202.1

92. Cardiolipin hydrolase (periplasm, n-C12:0) (CLPNH120pp)
   Cardiolipin (tetradodecanoyl, n-C12:0) + H2O → H+ + 1,2-didodecanoyl-sn-glycerol 3-phosphate + Phosphatidylglycerol (didodecanoyl, n-C12:0)  (periplasm)

93. Phosphatidate phosphatase (periplasmic, n-C12:0) (PAPA120pp)
   H2O + 1,2-didodecanoyl-sn-glycerol 3-phosphate → 1,2-Diacyl-sn-glycerol (didodecanoyl, n-C12:0) + Phosphate  (periplasm)

94. Phospholipase A1 (phosphatidylglycerol, n-C12:0) (periplasm) (PLIPA1G120pp)
   H2O + Phosphatidylglycerol (didodecanoyl, n-C12:0) → 2-Acyl-sn-glycero-3-phosphoglycerol (n-C12:0) + Dodecanoate (n-C12:0) + H+  (periplasm)

95. Cardiolipin synthase (periplasmic, n-C14:0) (CLPNS140pp)
   2 Phosphatidylglycerol (ditetradecanoyl, n-C14:0) ⇌ Cardiolipin (tetratetradecanoyl, n-C14:0) + Glycerol  (periplasm)
   Genes: WP_088602414.1 or WP_088603421.1 or WP_088605202.1

96. Cardiolipin hydrolase (periplasm, n-C14:0) (CLPNH140pp)
   Cardiolipin (tetratetradecanoyl, n-C14:0) + H2O → H+ + 1,2-ditetradecanoyl-sn-glycerol 3-phosphate + Phosphatidylglycerol (ditetradecanoyl, n-C14:0)  (periplasm)

97. Phospholipase A1 (phosphatidate, n-C14:0) (periplasm) (PLIPA1A140pp), EC 3.1.1.32
   H2O + 1,2-ditetradecanoyl-sn-glycerol 3-phosphate → 2-tetradecanoyl-sn-glycerol 3-phosphate + Tetradecanoate (n-C14:0)  (periplasm)

98. Phospholipase A1 (phosphatidylglycerol, n-C14:0) (periplasm) (PLIPA1G140pp)
   H2O + Phosphatidylglycerol (ditetradecanoyl, n-C14:0) → 2-Acyl-sn-glycero-3-phosphoglycerol (n-C14:0) + H+ + Tetradecanoate (n-C14:0)  (periplasm)

99. Cardiolipin synthase (periplasmic, n-C14:1) (CLPNS141pp)
   2 Phosphatidylglycerol (ditetradec-7-enoyl, n-C14:1) ⇌ Cardiolipin (tetratetradec-7-enoyl, n-C14:1) + Glycerol  (periplasm)
   Genes: WP_088602414.1 or WP_088603421.1 or WP_088605202.1

100. Cardiolipin hydrolase (periplasm, n-C14:1) (CLPNH141pp)
   Cardiolipin (tetratetradec-7-enoyl, n-C14:1) + H2O → H+ + 1,2-ditetradec-7-enoyl-sn-glycerol 3-phosphate + Phosphatidylglycerol (ditetradec-7-enoyl, n-C14:1)  (periplasm)

101. Phosphatidate phosphatase (periplasmic, n-C14:1) (PAPA141pp)
   H2O + 1,2-ditetradec-7-enoyl-sn-glycerol 3-phosphate → 1,2-Diacyl-sn-glycerol (ditetradec-7-enoyl, n-C14:1) + Phosphate  (periplasm)

102. Phospholipase A1 (phosphatidate, n-C14:1) (periplasm) (PLIPA1A141pp), EC 3.1.1.32
   H2O + 1,2-ditetradec-7-enoyl-sn-glycerol 3-phosphate → 2-tetradec-7-enoyl-sn-glycerol 3-phosphate + Tetradecenoate (n-C14:1)  (periplasm)

103. Phospholipase A1 (phosphatidylglycerol, n-C14:1) (periplasm) (PLIPA1G141pp)
   H2O + Phosphatidylglycerol (ditetradec-7-enoyl, n-C14:1) → 2-Acyl-sn-glycero-3-phosphoglycerol (n-C14:1) + H+ + Tetradecenoate (n-C14:1)  (periplasm)

104. Cardiolipin synthase (periplasmic, n-C16:0) (CLPNS160pp)
   2 Phosphatidylglycerol (dihexadecanoyl, n-C16:0) ⇌ Cardiolipin (tetrahexadecanoyl, n-C16:0) + Glycerol  (periplasm)
   Genes: WP_088602414.1 or WP_088603421.1 or WP_088605202.1

105. Cardiolipin hydrolase (periplasm, n-C16:0) (CLPNH160pp)
   Cardiolipin (tetrahexadecanoyl, n-C16:0) + H2O → H+ + 1,2-dihexadecanoyl-sn-glycerol 3-phosphate + Phosphatidylglycerol (dihexadecanoyl, n-C16:0)  (periplasm)

106. Phospholipase A1 (phosphatidate, n-C16:0) (periplasm) (PLIPA1A160pp), EC 3.1.1.32
   H2O + 1,2-dihexadecanoyl-sn-glycerol 3-phosphate → 2-hexadecanoyl-sn-glycerol 3-phosphate + Hexadecanoate (n-C16:0)  (periplasm)

107. Phospholipase A1 (phosphatidylglycerol, n-C16:0) (periplasm) (PLIPA1G160pp)
   H2O + Phosphatidylglycerol (dihexadecanoyl, n-C16:0) → 2-Acyl-sn-glycero-3-phosphoglycerol (n-C16:0) + H+ + Hexadecanoate (n-C16:0)  (periplasm)

108. Cardiolipin synthase (periplasmic, n-C16:1) (CLPNS161pp)
   2 Phosphatidylglycerol (dihexadec-9-enoyl, n-C16:1) ⇌ Cardiolipin (tetrahexadec-9-enoyl, n-C16:1) + Glycerol  (periplasm)
   Genes: WP_088602414.1 or WP_088603421.1 or WP_088605202.1

109. Cardiolipin hydrolase (periplasm, n-C16:1) (CLPNH161pp)
   Cardiolipin (tetrahexadec-9-enoyl, n-C16:1) + H2O → H+ + 1,2-dihexadec-9-enoyl-sn-glycerol 3-phosphate + Phosphatidylglycerol (dihexadec-9-enoyl, n-C16:1)  (periplasm)

110. Phospholipase A1 (phosphatidate, n-C16:1) (periplasm) (PLIPA1A161pp)
   H2O + 1,2-dihexadec-9-enoyl-sn-glycerol 3-phosphate → 2-hexadec-9-enoyl-sn-glycerol 3-phosphate + Hexadecenoate (n-C16:1)  (periplasm)

111. Phospholipase A1 (phosphatidylglycerol, n-C16:1) (periplasm) (PLIPA1G161pp)
   H2O + Phosphatidylglycerol (dihexadec-9-enoyl, n-C16:1) → 2-Acyl-sn-glycero-3-phosphoglycerol (n-C16:1) + H+ + Hexadecenoate (n-C16:1)  (periplasm)

112. Cardiolipin synthase (periplasmic, n-C18:0) (CLPNS180pp)
   2 Phosphatidylglycerol (dioctadecanoyl, n-C18:0) ⇌ Cardiolipin (tetraoctadecanoyl, n-C18:0) + Glycerol  (periplasm)
   Genes: WP_088602414.1 or WP_088603421.1 or WP_088605202.1

113. Cardiolipin hydrolase (periplasm, n-C18:0) (CLPNH180pp)
   Cardiolipin (tetraoctadecanoyl, n-C18:0) + H2O → H+ + 1,2-dioctadecanoyl-sn-glycerol 3-phosphate + Phosphatidylglycerol (dioctadecanoyl, n-C18:0)  (periplasm)

114. Phospholipase A1 (phosphatidate, n-C18:0) (periplasm) (PLIPA1A180pp), EC 3.1.1.32
   H2O + 1,2-dioctadecanoyl-sn-glycerol 3-phosphate → 2-octadecanoyl-sn-glycerol 3-phosphate + Octadecanoate (n-C18:0)  (periplasm)

115. Phospholipase A1 (phosphatidylglycerol, n-C18:0) (periplasm) (PLIPA1G180pp)
   H2O + Phosphatidylglycerol (dioctadecanoyl, n-C18:0) → 2-Acyl-sn-glycero-3-phosphoglycerol (n-C18:0) + H+ + Octadecanoate (n-C18:0)  (periplasm)

116. Cardiolipin synthase (periplasmic, n-C18:1) (CLPNS181pp)
   2 Phosphatidylglycerol (dioctadec-11-enoyl, n-C18:1) ⇌ Cardiolipin (tetraoctadec-11-enoyl, n-C18:1) + Glycerol  (periplasm)
   Genes: WP_088602414.1 or WP_088603421.1 or WP_088605202.1

117. Cardiolipin hydrolase (periplasm, n-C18:1) (CLPNH181pp)
   Cardiolipin (tetraoctadec-11-enoyl, n-C18:1) + H2O → H+ + 1,2-dioctadec-11-enoyl-sn-glycerol 3-phosphate + Phosphatidylglycerol (dioctadec-11-enoyl, n-C18:1)  (periplasm)

118. Phospholipase A1 (phosphatidate, n-C18:1) (periplasm) (PLIPA1A181pp)
   H2O + 1,2-dioctadec-11-enoyl-sn-glycerol 3-phosphate → 2-octadec-11-enoyl-sn-glycerol 3-phosphate + Octadecenoate (n-C18:1)  (periplasm)

119. Phospholipase A1 (phosphatidylglycerol, n-C18:1) (periplasm) (PLIPA1G181pp)
   H2O + Phosphatidylglycerol (dioctadec-11-enoyl, n-C18:1) → 2-Acyl-sn-glycero-3-phosphoglycerol (n-C18:1) + H+ + Octadecenoate (n-C18:1)  (periplasm)

120. Phosphatidylglycerol phosphate phosphatase (periplasm, n-C14:0) (PGPP140pp)
   H2O + Phosphatidylglycerophosphate (ditetradecanoyl, n-C14:0) → Phosphatidylglycerol (ditetradecanoyl, n-C14:0) + Phosphate  (periplasm)

121. Phosphatidylglycerol phosphate phosphatase (periplasm, n-C14:1) (PGPP141pp)
   H2O + Phosphatidylglycerophosphate (ditetradec-7-enoyl, n-C14:1) → Phosphatidylglycerol (ditetradec-7-enoyl, n-C14:1) + Phosphate  (periplasm)

122. Phosphatidylglycerol phosphate phosphatase (periplasm, n-C16:0) (PGPP160pp), EC 3.1.3.27
   H2O + Phosphatidylglycerophosphate (dihexadecanoyl, n-C16:0) → Phosphatidylglycerol (dihexadecanoyl, n-C16:0) + Phosphate  (periplasm)
   Genes: WP_088604329.1

123. Phosphatidylglycerol phosphate phosphatase (periplasm, n-C16:1) (PGPP161pp), EC 3.1.3.27
   H2O + Phosphatidylglycerophosphate (dihexadec-9-enoyl, n-C16:1) → Phosphatidylglycerol (dihexadec-9-enoyl, n-C16:1) + Phosphate  (periplasm)
   Genes: WP_088604329.1

124. Phosphatidylglycerol phosphate phosphatase (periplasm, n-C18:0) (PGPP180pp), EC 3.1.3.27
   H2O + Phosphatidylglycerophosphate (dioctadecanoyl, n-C18:0) → Phosphatidylglycerol (dioctadecanoyl, n-C18:0) + Phosphate  (periplasm)
   Genes: WP_088604329.1

125. Phosphatidylglycerol phosphate phosphatase (periplasm, n-C18:1) (PGPP181pp), EC 3.1.3.27
   H2O + Phosphatidylglycerophosphate (dioctadec-11-enoyl, n-C18:1) → Phosphatidylglycerol (dioctadec-11-enoyl, n-C18:1) + Phosphate  (periplasm)
   Genes: WP_088604329.1

126. Phospholipase A1 (phosphatidylethanolamine, n-C12:0) (periplasm) (PLIPA1E120pp)
   H2O + Phosphatidylethanolamine (didodecanoyl, n-C12:0) → 2-Acyl-sn-glycero-3-phosphoethanolamine (n-C12:0) + Dodecanoate (n-C12:0) + H+  (periplasm)

127. Phospholipase A1 (phosphatidylethanolamine, n-C14:0) (periplasm) (PLIPA1E140pp)
   H2O + Phosphatidylethanolamine (ditetradecanoyl, n-C14:0) → 2-Acyl-sn-glycero-3-phosphoethanolamine (n-C14:0) + H+ + Tetradecanoate (n-C14:0)  (periplasm)

128. Phospholipase A1 (phosphatidylethanolamine, n-C14:1) (periplasm) (PLIPA1E141pp)
   H2O + Phosphatidylethanolamine (ditetradec-7-enoyl, n-C14:1) → 2-Acyl-sn-glycero-3-phosphoethanolamine (n-C14:1) + H+ + Tetradecenoate (n-C14:1)  (periplasm)

129. Phospholipase A1 (phosphatidylethanolamine, n-C16:0) (periplasm) (PLIPA1E160pp), EC 3.1.1.32
   H2O + Phosphatidylethanolamine (dihexadecanoyl, n-C16:0) → 2-Acyl-sn-glycero-3-phosphoethanolamine (n-C16:0) + H+ + Hexadecanoate (n-C16:0)  (periplasm)

130. Phospholipase A1 (phosphatidylethanolamine, n-C16:1) (periplasm) (PLIPA1E161pp)
   H2O + Phosphatidylethanolamine (dihexadec-9enoyl, n-C16:1) → 2-Acyl-sn-glycero-3-phosphoethanolamine (n-C16:1) + H+ + Hexadecenoate (n-C16:1)  (periplasm)

131. Phospholipase A1 (phosphatidylethanolamine, n-C18:0) (periplasm) (PLIPA1E180pp), EC 3.1.1.32
   H2O + Phosphatidylethanolamine (dioctadecanoyl, n-C18:0) → 2-Acyl-sn-glycero-3-phosphoethanolamine (n-C18:0) + H+ + Octadecanoate (n-C18:0)  (periplasm)

132. Phospholipase A1 (phosphatidylethanolamine, n-C18:1) (periplasm) (PLIPA1E181pp)
   H2O + Phosphatidylethanolamine (dioctadec-11-enoyl, n-C18:1) → 2-Acyl-sn-glycero-3-phosphoethanolamine (n-C18:1) + H+ + Octadecenoate (n-C18:1)  (periplasm)

Genes: WP_088606049.1, WP_013742768.1, WP_088603590.1, WP_088604120.1, WP_088601767.1, WP_088601596.1, WP_088602414.1, WP_088603421.1, WP_088605202.1, WP_088604332.1, WP_088601641.1, WP_088602894.1, WP_088604083.1, WP_088601465.1, WP_088601614.1, WP_088601595.1, WP_088604329.1, WP_088602036.1, WP_088604777.1, WP_088604776.1